Protein lipoylation via endogenous pathway in Lentimicrobium saccharophilum

Class: Protein modification. Proteins placed by automatic annotation (unreviewed entries).

Sub-pathway: protein N(6)-(lipoyl)lysine from octanoyl-[acyl-carrier-protein]
Step 1 of 2: lipoyl(octanoyl) transferase (EC 2.3.1.181). Genes: lipB (TBC1_112171, A0A0S7BZI0)
  octanoyl-[ACP] + L-lysyl-[protein] = N(6)-octanoyl-L-lysyl-[protein] + holo-[ACP] + H(+) [RHEA:17665]
Step 2 of 2: lipoyl synthase (EC 2.8.1.8). Genes: lipA (TBC1_111989, A0A0S7BZ58)
  [[Fe-S] cluster scaffold protein carrying a second [4Fe-4S](2+) cluster] + N(6)-octanoyl-L-lysyl-[protein] + 2 oxidized [2Fe-2S]-[ferredoxin] + 2 S-adenosyl-L-methionine + 4 H(+) = [[Fe-S] cluster scaffold protein] + N(6)-[(R)-dihydrolipoyl]-L-lysyl-[protein] + 4 Fe(3+) + 2 hydrogen sulfide + 2 5'-deoxyadenosine + 2 L-methionine + 2 reduced [2Fe-2S]-[ferredoxin] [RHEA:16585]
